# Terpenoid backbone biosynthesis - Eubacterium eligens
KEGG pathway eel00900
Organism: Eubacterium eligens (Prokaryotes > Bacteria > Clostridia > Lachnospira)
Genes are placed on KEGG's reference pathway by orthology. The organism may not use every step.
Class: Metabolism > Metabolism of terpenoids and polyketides

## C5 isoprenoid biosynthesis, non-mevalonate pathway (module M00096, partly present)
1. D-Glyceraldehyde 3-phosphate + Pyruvate <=> 1-Deoxy-D-xylulose 5-phosphate. Pyruvate + D-Glyceraldehyde 3-phosphate <=> 1-Deoxy-D-xylulose 5-phosphate + CO2 (R05636, EC 2.2.1.7). Catalysed by 1-deoxy-D-xylulose-5-phosphate synthase: EUBELI_00536, EUBELI_01084.
2. 1-Deoxy-D-xylulose 5-phosphate => 2-C-Methyl-D-erythritol 4-phosphate. 2-C-Methyl-D-erythritol 4-phosphate + NADP+ <=> 1-Deoxy-D-xylulose 5-phosphate + NADPH + H+ (R05688, EC 1.1.1.267). Catalysed by 1-deoxy-D-xylulose-5-phosphate reductoisomerase: EUBELI_00852.
3. 2-C-Methyl-D-erythritol 4-phosphate => 4-(Cytidine 5'-diphospho)-2-C-methyl-D-erythritol. 2-C-Methyl-D-erythritol 4-phosphate + CTP <=> 4-(Cytidine 5'-diphospho)-2-C-methyl-D-erythritol + Diphosphate (R05633, EC 2.7.7.60). Catalysed by 2-C-methyl-D-erythritol 4-phosphate cytidylyltransferase: EUBELI_00381.
4. 4-(Cytidine 5'-diphospho)-2-C-methyl-D-erythritol => 2-Phospho-4-(cytidine 5'-diphospho)-2-C-methyl-D-erythritol. 4-(Cytidine 5'-diphospho)-2-C-methyl-D-erythritol + ATP <=> 2-Phospho-4-(cytidine 5'-diphospho)-2-C-methyl-D-erythritol + ADP (R05634, EC 2.7.1.148). Catalysed by 4-diphosphocytidyl-2-C-methyl-D-erythritol kinase: EUBELI_00159.
5. 2-Phospho-4-(cytidine 5'-diphospho)-2-C-methyl-D-erythritol => 2-C-Methyl-D-erythritol 2,4-cyclodiphosphate. 2-Phospho-4-(cytidine 5'-diphospho)-2-C-methyl-D-erythritol <=> 2-C-Methyl-D-erythritol 2,4-cyclodiphosphate + CMP (R05637, EC 4.6.1.12). Catalysed by 2-C-methyl-D-erythritol 2,4-cyclodiphosphate synthase: EUBELI_00488.
6. 2-C-Methyl-D-erythritol 2,4-cyclodiphosphate => 1-Hydroxy-2-methyl-2-butenyl 4-diphosphate. 2-C-Methyl-D-erythritol 2,4-cyclodiphosphate + 2 Reduced ferredoxin <=> 1-Hydroxy-2-methyl-2-butenyl 4-diphosphate + H2O + 2 Oxidized ferredoxin (R08689, EC 1.17.7.1). Catalysed by (E)-4-hydroxy-3-methylbut-2-enyl-diphosphate synthase: EUBELI_00854. Alternatively: 1-Hydroxy-2-methyl-2-butenyl 4-diphosphate + H2O + Oxidized flavodoxin <=> 2-C-Methyl-D-erythritol 2,4-cyclodiphosphate + Reduced flavodoxin (R10859, EC 1.17.7.3). Catalysed by (E)-4-hydroxy-3-methylbut-2-enyl-diphosphate synthase: EUBELI_00854.
7. 1-Hydroxy-2-methyl-2-butenyl 4-diphosphate => Isopentenyl diphosphate. 1-Hydroxy-2-methyl-2-butenyl 4-diphosphate + 2 Reduced ferredoxin + 2 H+ <=> Isopentenyl diphosphate + 2 Oxidized ferredoxin + H2O (R05884, EC 1.17.7.4). Catalysed by 4-hydroxy-3-methylbut-2-en-1-yl diphosphate reductase: EUBELI_00929.
8. Isopentenyl diphosphate <=> Dimethylallyl diphosphate. Reaction R01123. No gene is listed for this step.

## C10-C20 isoprenoid biosynthesis, bacteria (module M00364, partly present)
1. Dimethylallyl diphosphate + Isopentenyl diphosphate => Geranyl diphosphate. Dimethylallyl diphosphate + Isopentenyl diphosphate <=> Diphosphate + Geranyl diphosphate (R01658, EC 2.5.1.1). Catalysed by geranylgeranyl diphosphate synthase, type II: EUBELI_01085.
2. Geranyl diphosphate + Isopentenyl diphosphate => trans,trans-Farnesyl diphosphate. Geranyl diphosphate + Isopentenyl diphosphate <=> Diphosphate + trans,trans-Farnesyl diphosphate (R02003, EC 2.5.1.10). Catalysed by geranylgeranyl diphosphate synthase, type II: EUBELI_01085.
3. trans,trans-Farnesyl diphosphate + Isopentenyl diphosphate => Geranylgeranyl diphosphate. trans,trans-Farnesyl diphosphate + Isopentenyl diphosphate <=> Diphosphate + Geranylgeranyl diphosphate (R02061, EC 2.5.1.29). Catalysed by geranylgeranyl diphosphate synthase, type II: EUBELI_01085.

## Further reactions
  1-Hydroxy-2-methyl-2-butenyl 4-diphosphate => Dimethylallyl diphosphate. Dimethylallyl diphosphate + 2 Oxidized ferredoxin + H2O <=> 1-Hydroxy-2-methyl-2-butenyl 4-diphosphate + 2 Reduced ferredoxin + 2 H+ (R08210, EC 1.17.7.4). Catalysed by 4-hydroxy-3-methylbut-2-en-1-yl diphosphate reductase: EUBELI_00929.
  trans,trans-Farnesyl diphosphate => di-trans,poly-cis-Undecaprenyl diphosphate. trans,trans-Farnesyl diphosphate + 8 Isopentenyl diphosphate <=> di-trans,poly-cis-Undecaprenyl diphosphate + 8 Diphosphate (R06447, EC 2.5.1.31). Catalysed by undecaprenyl diphosphate synthase: EUBELI_00850.
